Hydrogen sulfide biosynthesis in Aeromicrobium choanae

Class: Sulfur metabolism. Proteins placed by automatic annotation (unreviewed entries).

Sub-pathway: sulfite from sulfate
Step 2 of 3: adenylyl-sulfate kinase (EC 2.7.1.25). Genes: SAMN06295964_1981 (A0A1T4Z1Z9)
  adenosine 5'-phosphosulfate + ATP = 3'-phosphoadenylyl sulfate + ADP + H(+) [RHEA:24152]
